A KEGG organism pathway
Organism: Xiashengella succiniciproducens (Prokaryotes > Bacteria > Bacteroidota > Xiashengella)
Derived from the reference map by orthology, which does not show that the pathway is active here.

## Interactions and regulation (reference wiring, genes placed by orthology)
M9189_10175 [acrA] binds M9189_10170 [acrB].
The complex of M9189_10175 [acrA] + M9189_10170 [acrB] binds M9189_08475 [tolC]/M9189_10165 [tolC]/M9189_12775 [tolC].
lpxA activates KDO2-lipid A.

## Genes
M9189_05285: N-acetylmuramoyl-L-alanine amidase [K01448; EC 3.5.1.28]
M9189_10175: efflux RND transporter periplasmic adaptor subunit [K03585]
M9189_10170: efflux RND transporter permease subunit [K18138]
M9189_08475: TolC family protein [K12340]
M9189_10165: TolC family protein [K12340]
M9189_12775: TolC family protein [K12340]
lpxA (M9189_02080): acyl-ACP--UDP-N-acetylglucosamine O-acyltransferase [K00677; EC 2.3.1.129]
lpxA (M9189_11980): acyl-ACP--UDP-N-acetylglucosamine O-acyltransferase [K00677; EC 2.3.1.129]

This pathway is Cationic antimicrobial peptide (CAMP) resistance - Xiashengella succiniciproducens.
KEGG pathway alkq01503
Class: Human Diseases > Drug resistance: antimicrobial
